Fatty Acid Degradation in Microbacterium oxydans BEL4b
Subsystem of EMBL GEMs Microbacterium oxydans BEL4b, a genome-scale metabolic model of Microbacterium oxydans BEL4b. It holds 3 reactions and 5 genes.
The model file names no subsystems; reactions are grouped by the subsystem or pathway that their identifiers have in BiGG, VMH, KEGG or MetaCyc, so a group may be only a fragment of its pathway.

- Crotonoyl-CoA + H+ + NADH → Butanoyl-CoA + NAD+ in the cytosol. Acyl-CoA dehydrogenase (butanoyl-CoA) (EC 1.3.99.2), encoded by WP_045278596.1 or WP_045280324.1 or WP_082071641.1.
- H+ + Trans-Hex-2-enoyl-CoA + NADH → Hexanoyl-CoA (n-C6:0CoA) + NAD+ in the cytosol. Acyl-CoA dehydrogenase (hexanoyl-CoA) (EC 1.3.1.44), encoded by WP_045278596.1.
- ATP + CoA + Tetradecanoate (n-C14:0) → AMP + Diphosphate + Tetradecanoyl-CoA (n-C14:0CoA) in the cytosol. Fatty acid  CoA ligase  tetradecanoate, encoded by WP_045278117.1 or WP_045278734.1.

Genes: WP_045278596.1, WP_045280324.1, WP_082071641.1, WP_045278117.1, WP_045278734.1